Heme A biosynthesis in Xanthomarina maritima

Class: Porphyrin-containing compound metabolism. Proteins placed by automatic annotation (unreviewed entries).

Sub-pathway: heme A from heme O
Step 1 of 1: heme a synthase (EC 1.17.99.9). Genes: ctaA (FVF61_09760, A0A5D0G7X0)
  Fe(II)-heme o + 2 A + H2O = Fe(II)-heme a + 2 AH2 [RHEA:63388]
